One subsystem of EMBL GEMs Rheinheimera salexigens KH87, a genome-scale metabolic model of Rheinheimera salexigens KH87: 17 reactions and 25 genes.
The model file names no subsystems; reactions are grouped by the subsystem or pathway that their identifiers have in BiGG, VMH, KEGG or MetaCyc, so a group may be only a fragment of its pathway.

reaction | equation | compartment | EC | gene rule | PMID
Cytochrome oxidase bd (ubiquinol-8: 2 protons) | 2 H+ [cytosol] + 0.5 O2 [cytosol] + Ubiquinol-8 [cytosol] => H2O [cytosol] + Ubiquinone-8 [cytosol] + 2 H+ [extracellular space] | several | - | WP_070048504.1 and WP_070048505.1 | -
Cytochrome oxidase bd (ubiquinol-8: 2 protons) (periplasm) | 2 H+ [cytosol] + 0.5 O2 [cytosol] + Ubiquinol-8 [cytosol] => H2O [cytosol] + Ubiquinone-8 [cytosol] + 2 H+ [periplasm] | several | - | WP_070048504.1 and WP_070048505.1 | -
Glycerol-3-phosphate dehydrogenase (ubiquinone-8) | Glycerol 3-phosphate + Ubiquinone-8 => Dihydroxyacetone phosphate + Ubiquinol-8 | cytosol | - | WP_070048030.1 | -
Glucose dehydrogenase (ubiquinone-8 as acceptor) (periplasm) | Ubiquinone-8 [cytosol] + D-Glucose [periplasm] + H2O [periplasm] => Ubiquinol-8 [cytosol] + D-Gluconate [periplasm] + H+ [periplasm] | several | - | WP_070048342.1 | -
NADH dehydrogenase (ubiquinone-8 ) | H+ + NADH + Ubiquinone-8 => NAD+ + Ubiquinol-8 | cytosol | - | WP_070047810.1 | -
NADH dehydrogenase (demethylmenaquinone-8 & 0 protons) | 2-Demethylmenaquinone 8 + H+ + NADH => 2-Demethylmenaquinol 8 + NAD+ | cytosol | - | WP_070047810.1 | -
NADPH Quinone Reductase (Ubiquinone-8) | H+ + NADPH + Ubiquinone-8 => NADP+ + Ubiquinol-8 | cytosol | - | WP_070048441.1 | -
NAD transhydrogenase | NAD+ + NADPH => NADH + NADP+ | cytosol | 1.6.1.3 | WP_070047739.1 | -
QRr | H+ + NADPH + Ubiquinone => NADP+ + Ubiquinol | cytosol | - | WP_083256675.1 | -
Succinate dehyrdogenase | FADH2 + Ubiquinone-8 => FAD + Ubiquinol-8 | cytosol | - | WP_070049105.1 and WP_070049106.1 and WP_070049107.1 and WP_074467414.1 | -
Succinate dehydrogenase (irreversible) | Ubiquinone-8 + Succinate => Fumarate + Ubiquinol-8 | cytosol | - | WP_070049105.1 and WP_070049106.1 and WP_070049107.1 and WP_074467414.1 | -
Thioredoxin reductase (NADPH) | H+ + NADPH + Oxidized thioredoxin => NADP+ + Reduced thioredoxin | cytosol | 1.8.1.9 | WP_070047893.1 or WP_070047966.1 or WP_070049742.1 or WP_070050758.1 or (WP_070047808.1 and WP_070050758.1) or (WP_070047893.1 and WP_070050758.1) | -
CYO1b | 0.5 O2 + 2 Ferrocytochrome c C42H53FeN8O6S2 => H2O + 2 Ferricytochrome c | cytosol | - | WP_070047788.1 and WP_070047789.1 and WP_070047790.1 and WP_070050514.1 | -
CYO1 KT | 2 H+ [cytosol] + Ubiquinol-8 [cytosol] + 2 Ferricytochrome c [cytosol] => Ubiquinone-8 [cytosol] + 2 H+ [periplasm] + 2 Ferrocytochrome c C42H53FeN8O6S2 [cytosol] | several | - | WP_070048179.1 and WP_070048180.1 and WP_070048181.1 | -
Cytochrome oxidase bd (menaquinol-8: 2 protons) (periplasm) | 2 H+ [cytosol] + Menaquinol 8 [cytosol] + 0.5 O2 [cytosol] => H2O [cytosol] + Menaquinone 8 [cytosol] + 2 H+ [periplasm] | several | - | WP_070048504.1 and WP_070048505.1 | -
NADH dehydrogenase (menaquinone-8 & 0 protons) | H+ + Menaquinone 8 + NADH => Menaquinol 8 + NAD+ | cytosol | - | WP_070047810.1 or WP_070049439.1 | -
NADPH Quinone Reductase (Menaquinone-8) | H+ + Menaquinone 8 + NADPH => Menaquinol 8 + NADP+ | cytosol | - | WP_070049439.1 | -

Subsystem: Oxidative Phosphorylation